# Solute transport > carrier-mediated transport > OPT family > oligopeptide transporter (OPT)

Organism: Arabidopsis thaliana
Source: MapMan bin assignment (PLAZA 5.0)

Genes assigned to this bin (9):
OPT1, OPT2, OPT3, OPT4, OPT5, OPT6, OPT7, OPT8, OPT9

Identifier: 24.2.10.2
Parent bin: Solute transport > carrier-mediated transport > OPT family
